Pathway: Antigen processing and presentation - Myotis daubentonii (Daubenton's bat)
KEGG pathway mdt04612
Organism: Myotis daubentonii (Daubenton's bat) (Eukaryotes > Animals > Mammals > Chiroptera)
Genes are placed on KEGG's reference pathway by orthology. The organism may not use every step.
Class: Organismal Systems > Immune system

Interactions and regulation (reference wiring, genes placed by orthology)
* IFNG activates PSME1/PSME2/PSME3.
* TNF activates PSME1/PSME2/PSME3.
* TAPBP binds 132216039 [MHC1] and TAP1/TAP2.
* 132216039 [MHC1] changes state to 132216039 [MHC1].
* 132216039 [MHC1] activates KLRD1/132227277 [KLRC1].
* CD8A/CD8B binds 132216039 [MHC1].
* LGMN activates CD74.
* CD74 changes state to CD74.
* CTSB/CTSS activates CD74.
* 132236579 [MHC2] group (132236579 [MHC2], 132236580 [MHC2], 132237447 [MHC2], 132237448 [MHC2], 132237449 [MHC2], 132237451 [MHC2], 132237453 [MHC2], 132237487 [MHC2], 132237489 [MHC2], 132237490 [MHC2], 132237496 [MHC2], 132237498 [MHC2], 132237499 [MHC2], 132237509 [MHC2]) activates CD74.
* CD4 binds 132236579 [MHC2] group.
* CIITA activates RFX5/RFXANK/RFXAP, CREB1 and NFYA/NFYC.
* 132236579 [MHC2] group changes state to 132236579 [MHC2] group.

Genes
* CTSB (132235362): cathepsin B [K01363; EC 3.4.22.1]
* CTSS (132221275): cathepsin S [K01368; EC 3.4.22.27]
* LGMN (132230317): legumain [K01369; EC 3.4.22.34]
* TNF (132236583): tumor necrosis factor [K03156]
* 132215552: heat shock 70kDa protein 1/6/8 [K03283]
* 132215788: heat shock 70kDa protein 1/6/8 [K03283]
* HSPA8 (132222009): heat shock cognate 71 kDa protein [K03283]
* 132237693: heat shock 70kDa protein 1/6/8 [K03283]
* HSPA1A (132237695): heat shock 70kDa protein 1/6/8 [K03283]
* HSPA1B (132237696): heat shock 70kDa protein 1/6/8 [K03283]
* HSP90AA1 (132230007): molecular chaperone HtpG [K04079]
* HSP90AB1 (132237278): molecular chaperone HtpG [K04079]
* IFNG (132226175): interferon gamma [K04687]
* TAP1 (132237492): ATP-binding cassette, subfamily B (MDR/TAP), member 2 [K05653; EC 7.4.2.14]
* TAP2 (132237495): ATP-binding cassette, subfamily B (MDR/TAP), member 3 [K05654; EC 7.4.2.14]
* CREB1 (132238165): cyclic AMP-responsive element-binding protein 1 isoform X1 [K05870]
* CD4 (132227208): T-cell surface glycoprotein CD4 isoform X1 [K06454]
* CD8A (132213118): T-cell surface glycoprotein CD8 alpha chain [K06458]
* CD8B (132213788): T-cell surface glycoprotein CD8 beta chain [K06459]
* CD74 (132235853): CD74 antigen [K06505]
* KLRD1 (132227276): killer cell lectin-like receptor subfamily D member 1 [K06516]
* 132227277: NKG2-A/NKG2-B type II integral membrane protein-like isoform X1 [K06541]
* PSME1 (132240860): proteasome activator complex subunit 1 [K06696]
* PSME2 (132240866): proteasome activator complex subunit 2 [K06697]
* PSME3 (132218679): proteasome activator complex subunit 3 isoform X1 [K06698]
* 132216039: class I histocompatibility antigen, Gogo-B*0102 alpha chain-like [K06751]
* 132236579: MHC class II antigen [K06752]
* 132236580: MHC class II antigen [K06752]
* 132237447: MHC class II antigen [K06752]
* 132237448: MHC class II antigen [K06752]
* 132237449: MHC class II antigen [K06752]
* 132237451: MHC class II antigen [K06752]
* 132237453: MHC class II antigen [K06752]
* 132237487: MHC class II antigen [K06752]
* 132237489: MHC class II antigen [K06752]
* 132237490: MHC class II antigen [K06752]
* 132237496: MHC class II antigen [K06752]
* 132237498: MHC class II antigen [K06752]
* 132237499: MHC class II antigen [K06752]
* 132237509: MHC class II antigen [K06752]
* CANX (132234597): calnexin [K08054]
* B2M (132238072): beta-2-microglobulin [K08055]
* PDIA3 (132238180): protein disulfide-isomerase A3 [K08056; EC 5.3.4.1]
* CALR (132234929): calreticulin [K08057]
* TAPBP (132237474): TAP binding protein (tapasin) [K08058]
* IFI30 (132234813): interferon, gamma-inducible protein 30 [K08059]
* CIITA (132233081): MHC class II transactivator [K08060; EC 2.7.11.1]
* RFX5 (132221416): regulatory factor X 5 [K08061]
* RFXANK (132234775): regulatory factor X-associated ankyrin-containing protein [K08062]
* RFXAP (132228235): regulatory factor X-associated protein [K08063]
* NFYA (132237350): nuclear transcription factor Y, alpha [K08064]
* NFYC (132231137): nuclear transcription factor Y, gamma [K08066]
* HSPA4 (132235646): heat shock 70kDa protein 4 [K09489]
* HSPA5 (132212385): endoplasmic reticulum chaperone BiP [K09490; EC 5.6.1.10]
* HSPA2 (132233347): heat shock 70kDa protein 2 [K26598]
* TAPBPL (132227180): tapasin-related protein [K28445]
